Exchange and demand reactions in Nocardia aobensis NBRC 100429
Subsystem of 1206720.4 (emmamglass/ProbioticsAndWomensHealth), a genome-scale metabolic model of Nocardia aobensis NBRC 100429. It holds 44 reactions.

Boundary reactions, extracellular, both ways: L-Leucine; Na+; K+; Oxaloacetate; Ca2+; Cl-; Folate; L-Tryptophan; BIOT; L-Tyrosine; Co2+; Citrulline; L-Phenylalanine; Mg; Adenosine; Cytidine; Citrate; L-Methionine; Thiamin; L-Valine; Fe2+; Mn2+; Riboflavin; Phosphate; Pyridoxol; Nicotinamide; H2O; H+; L-Alanine; L-Arginine; L-Asparagine; L-Aspartate; L-Cysteine; L-Glutamine; L-Glutamate; Glycine; L-Histidine; L-Isoleucine; L-Lysine; L-Proline; L-Serine; L-Threonine; D-Glucose.
Boundary reactions, cytosol, leaves the system: Biomass.